L-lysine biosynthesis via AAA pathway in Flavobacterium album

Class: Amino-acid biosynthesis. Proteins placed by automatic annotation (unreviewed entries).

Sub-pathway: L-lysine from L-alpha-aminoadipate (fungal route)
Step 3 of 3: saccharopine dehydrogenase (NAD(+), L-lysine-forming) (EC 1.5.1.7). Genes: HYN59_16055 (A0A2S1R1K7)
  L-saccharopine + NAD(+) + H2O = L-lysine + 2-oxoglutarate + NADH + H(+) [RHEA:12440]
